superpathway of thiamine diphosphate biosynthesis III (eukaryotes)

Organism: Salvia miltiorrhiza Bunge
Source: RedsageCyc enzyme list, placed on PMN pathways by enzyme name (computationally predicted pathway/genome database)

Reactions in order:
[4-amino-2-methyl-5-diphosphomethylpyrimidine biosynthesis]
1. S-adenosyl-L-methionine + 5-amino-1-(5-phospho-β-D-ribosyl)imidazole => 4-amino-2-methyl-5-(phosphooxymethyl)pyrimidine + 5'-deoxyadenosine + L-methionine + formate + carbon monoxide + 3 H+ (EC 4.1.99.17; PYRIMSYN1-RXN)
   enzyme: phosphomethylpyrimidine synthase, encoded by SMIL_00001768
2. 4-amino-2-methyl-5-(phosphooxymethyl)pyrimidine + ATP => 4-amino-2-methyl-5-(diphosphooxymethyl)pyrimidine + ADP (EC 2.7.4.7; PYRIMSYN3-RXN)
   no enzyme is linked to this step in the database
[thiazole biosynthesis III]
3. glycine + a [protein]-L-cysteine + NAD+ => 2-carboxylate-4-methyl-5-beta-(ethyl adenosine 5-diphosphate) thiazole + nicotinamide + a [protein]-2-aminoprop-2-enoate + 3 H2O + 2 H+ (EC 2.4.2.60; RXNQT-4300)
4. 2-carboxylate-4-methyl-5-beta-(ethyl adenosine 5-diphosphate) thiazole + H2O => AMP + 4-methyl-5-(2-phosphooxyethyl)thiazole + CO2 + H+ (RXNQT-4301)
[thiamine diphosphate biosynthesis IV (eukaryotes)]
5. 4-methyl-5-(2-phosphooxyethyl)thiazole + 4-amino-2-methyl-5-(diphosphooxymethyl)pyrimidine + H+ => thiamine phosphate + diphosphate (EC 2.5.1.3; THI-P-SYN-RXN)
   enzyme: thiamine phosphate synthase, encoded by SMIL_00006573, SMIL_00023716
6. thiamine phosphate + H2O => thiamine + phosphate (EC 3.1.3.100; RXNQT-4191)
   no enzyme is linked to this step in the database
7. thiamine + ATP => H+ + thiamine diphosphate + AMP (EC 2.7.6.2; THIAMIN-PYROPHOSPHOKINASE-RXN)
   no enzyme is linked to this step in the database

Genes (3): SMIL_00001768, SMIL_00006573, SMIL_00023716

Identifier: THISYNARA-PWY
Synonyms: vitamin B1 biosynthesis IV (eukaryotes); thiamine diphosphate biosynthesis (plants)
Pathway class: Thiamine Biosynthesis
Sub-pathways: thiamine diphosphate biosynthesis IV (eukaryotes); 4-amino-2-methyl-5-diphosphomethylpyrimidine biosynthesis
Evidence in the reference record: computational

Summary (from the reference record of this pathway):
General Background Thiamine diphosphate, also known as vitamin B1, is known to play a fundamental role in energy metabolism. It is an essential cofactor for a variety of enzymes such as transketolase, pyruvate dehydrogenase, pyruvate decarboxylase, and α-ketoglutarate dehydrogenase [PMID 15326535]. Its discovery followed from the original early research on the anti-beriberi factor found in rice bran. Beriberi, a neurological disease, was particularly prevalent in Asia, where the refining of rice resulted in the removal of the thiamine-containing husk. Thiamine is synthesized de novo by microorganisms, plants and some lower eukaryotes (e.g. Plasmodium), but not by higher eukaryotes, which must obtain it through their diet. About This Pathway The thiamine biosynthesis pathway illustrated here has been most extensively studied in the yeast Saccharomyces cerevisiae and the plant Arabidopsis thaliana col. Thiamine phosphate is formed by the coupling of two moieties, the pyrimidine 4-amino-2-methyl-5-(diphosphomethyl)pyrimidine and the thiazole 4-methyl-5-(2-phosphooxyethyl)thiazole, which are produced by two different pathways. In eukaryotes thiamine phosphate is first dephosphorylated intothiamine, which is diphosphorylated to thiamine diphosphate, the activive form of thiamine. The occurrence of thiamine triphosphate in plants has also been demonstrated; however the physiological function of that compound remains to be shown [PMID 12943234]. While many of the enzymes involved in eukaryotic thiamine biosynthesis have been identified, most of the enzymes have not been extensively characterized at a biochemical level. Moreover, several steps in the pathway require further clarification. For example, the source of the sulfur in thiazole has not been identified, and the gene encoding the putative TMP phosphatase has not been discovered. The subcellular compartmentalization of thiamine biosynthesis is also a subject of on-going investigation. The Arabidopsis proteins TH1, ThiC, and TH1 all localize to the chloroplasts [PMID 18048325, 18332905, 17174261, 11575719], but THI1 can also localize to the mitochondria [PMID 11575719]. The downstream TPK1 and TPK2 enzymes are both cytosolic in Arabidopsis [PMID 17611796], suggesting that intermediates in the vitamin B1 biosynthesis pathway may need to be transported out of organelles for thiamine diphosphate synthesis to be completed. In addition, because TPP is used as a cofactor for enzymes present in different organelles, TPP transporters likely exist as well [PMID 17611796].
